Organism: Tripterygium wilfordii
Source: MapMan bin assignment (PLAZA 5.0)

Genes assigned to this bin (1):
- TWI34G1827

MapMan bin: Photosynthesis > photophosphorylation > photosystem II > photosynthetic acclimation > non-photochemical quenching (NPQ) > qE/qZ-type quenching > pH-sensor protein (PsbS)
Identifier: 1.1.1.5.3.1.1
Parent bin: Photosynthesis > photophosphorylation > photosystem II > photosynthetic acclimation > non-photochemical quenching (NPQ) > qE/qZ-type quenching
